Me1
Organism: Rattus norvegicus (translated from human by orthology)
Identifier: P13697
Protein name: NADP-dependent malic enzyme

Regulation collected from pathway and interaction resources:
- Phosphorylation at Ser336 by Nek1 [PhosphoSite, REACH, SIGNOR; PMID 31735643]
- Acetylation at Lys337 by Acat1 [SIGNOR; PMID 31735643]